A KEGG organism pathway
Organism: Brevundimonas vesicularis (Prokaryotes > Bacteria > Alphaproteobacteria > Brevundimonas)
Projected from a reference pathway through KEGG orthologs, so not all of it need apply to this organism.

Reaction sequence 1
1) Sulfate <=> Adenylyl sulfate. ATP + Sulfate <=> Diphosphate + Adenylyl sulfate (R00529, EC 2.7.7.4). Catalysed by bifunctional enzyme CysN/CysC: CEP68_10575; sulfate adenylyltransferase subunit 2: CEP68_10580.
2) Adenylyl sulfate => 3'-Phosphoadenylyl sulfate. ATP + Adenylyl sulfate <=> ADP + 3'-Phosphoadenylyl sulfate (R00509, EC 2.7.1.25). Catalysed by bifunctional enzyme CysN/CysC: CEP68_10575.
3) 3'-Phosphoadenylyl sulfate => Sulfite. Thioredoxin + 3'-Phosphoadenylyl sulfate <=> Thioredoxin disulfide + Sulfite + Adenosine 3',5'-bisphosphate (R02021, EC 1.8.4.8). Catalysed by phosphoadenosine phosphosulfate reductase: CEP68_03205.
4) Sulfite <=> Hydrogen sulfide. Hydrogen sulfide + 3 NADP+ + 3 H2O <=> Sulfite + 3 NADPH + 3 H+ (R00858, EC 1.8.1.2). Catalysed by sulfite reductase (NADPH) flavoprotein alpha-component: CEP68_04630; sulfite reductase (NADPH) hemoprotein beta-component: CEP68_03210.

Reaction sequence 2
1) L-Serine => O-Acetyl-L-serine. L-Serine + Acetyl-CoA <=> O-Acetyl-L-serine + CoA (R00586, EC 2.3.1.30). Catalysed by serine O-acetyltransferase: cysE (CEP68_14395).
2) O-Acetyl-L-serine + Hydrogen sulfide => L-Cysteine. O-Acetyl-L-serine + Hydrogen sulfide <=> L-Cysteine + Acetate (R00897, EC 2.5.1.47). Catalysed by cysteine synthase: CEP68_03200, cysK (CEP68_11970).

Reaction sequence 3 (genes listed for only part of it)
1) S,S-Dimethyl-beta-propiothetin => 3-(Methylthio)propanoate. Reaction R10333. No gene is listed for this step.
2) 3-(Methylthio)propanoate => 3-(Methylthio)propanoyl-CoA. ATP + 3-(Methylthio)propanoate + CoA <=> AMP + Diphosphate + 3-(Methylthio)propanoyl-CoA (R10820, EC 6.2.1.44). Catalysed by 3-(methylthio)propionyl---CoA ligase: CEP68_15125.
3) 3-(Methylthio)propanoyl-CoA => 3-(Methylthio)acryloyl-CoA. 3-(Methylthio)propanoyl-CoA + Acceptor <=> 3-(Methylthio)acryloyl-CoA + Reduced acceptor (R11130, EC 1.3.99.41). Catalysed by 3-(methylsulfanyl)propanoyl-CoA dehydrogenase: CEP68_00140, CEP68_11775.
4) 3-(Methylthio)acryloyl-CoA => Methanethiol + Acetaldehyde. Reaction R10936. No gene is listed for this step.

Further reactions
- 3'-Phosphoadenylyl sulfate => Adenylyl sulfate. 3'-Phosphoadenylyl sulfate + H2O <=> Adenylyl sulfate + Orthophosphate (R00508, EC 3.1.3.7). Catalysed by 3'(2'), 5'-bisphosphate nucleotidase: cysQ (CEP68_10540).
- O-Succinyl-L-homoserine + Hydrogen sulfide => Succinate + L-Homocysteine. O-Succinyl-L-homoserine + Hydrogen sulfide <=> L-Homocysteine + Succinate (R01288, EC 2.5.1.48). Catalysed by cystathionine gamma-synthase: metB (CEP68_11415).
- Thiosulfate => Sulfite. Thiosulfate + Cyanide ion <=> Sulfite + Thiocyanate (R01931, EC 2.8.1.1). Catalysed by thiosulfate/3-mercaptopyruvate sulfurtransferase: CEP68_16675.
- L-Homoserine => O-Succinyl-L-homoserine. Succinyl-CoA + L-Homoserine <=> CoA + O-Succinyl-L-homoserine (R01777, EC 2.3.1.46). Catalysed by homoserine O-acetyltransferase/O-succinyltransferase: CEP68_11420.

Name of this pathway: Sulfur metabolism - Brevundimonas vesicularis
KEGG pathway bvc00920
Class: Metabolism > Energy metabolism

Sulfur is an essential element for life and the metabolism of organic sulfur compounds plays an important role in the global sulfur cycle. Sulfur occurs in various oxidation states ranging from +6 in sulfate to -2 in sulfide (H2S). Sulfate reduction can occur in both an energy consuming assimilatory pathway and an energy producing dissimilatory pathway. The assimilatory pathway, which is found in a wide range of organisms, produces reduced sulfur compounds for the biosynthesis of S-containing amino acids and does not lead to direct excretion of sulfide. In the dissimilatory pathway, which is restricted to obligatory anaerobic bacterial and archaeal lineages, sulfate (or sulfur) is the terminal electron acceptor of the respiratory chain producing large quantities of inorganic sulfide. Both pathways start from the activation of sulfate by reaction with ATP to form adenylyl sulfate (APS). In the assimilatory pathway APS is converted to 3'-phosphoadenylyl sulfate (PAPS) and then reduced to sulfite, and sulfite is further reduced to sulfide by the assimilatory sulfite reductase. In the dissimilatory pathway APS is directly reduced to sulfite, and sulfite is further reduced to sulfide by the dissimilatory sulfite reductase. The capacity for oxidation of sulfur is quite widespread among bacteria and archaea, comprising phototrophs and chemolithoautotrophs. The SOX (sulfur-oxidation) system is a well-known sulfur oxidation pathway and is found in both photosynthetic and non-photosynthetic sulfur-oxidizing bacteria. Green sulfur bacteria and purple sulfur bacteria carry out anoxygenic photosynthesis with reduced sulfur compounds such as sulfide and elemental sulfur, as well as thiosulfate (in some species with the SOX system), as the electron donor for photoautotrophic growth. In some chemolithoautotrophic sulfur oxidizers (such as Thiobacillus denitrificans), it has been suggested that dissimilatory sulfur reduction enzymes operate in the reverse direction, forming a sulfur oxidation pathway from sulfite to APS and then to sulfate.

Modules complete in this genome
- Cysteine biosynthesis, serine => cysteine (M00021)
- Assimilatory sulfate reduction, sulfate => H2S (M00176)
